2585119.3 (emmamglass/ProbioticsAndWomensHealth): Chlorocyclohexane and chlorobenzene degradation
Organism: Alistipes dispar
7 reactions and 4 genes.
The model file names no subsystems; reactions are grouped by the subsystem or pathway that their identifiers have in BiGG, VMH, KEGG or MetaCyc, so a group may be only a fragment of its pathway.
The model names genes by KEGG entries, such as dji:CH75_12035. These are probably homologs, not this organism's own genes.

1. Chloroacetic acid halidohydrolase, EC 3.8.1.2, 3.8.1.3
   H2O + Chloroacetic acid <=> Cl- + H+ + Glycolate  (cytosol)
   Genes: dji:CH75_12035

2. 4-carboxymethylenebut-2-en-4-olide lactonohydrolase, EC 3.1.1.45
   trans-4-Carboxymethylenebut-2-en-4-olide + H2O <=> Maleylacetate + H+  (cytosol)
   Genes: thc:TCCBUS3UF1_17280 or bcep:APZ15_35460

3. 4-Carboxymethylenebut-2-en-4-olide lactonohydrolase, EC 3.1.1.45
   4-Carboxymethylenebut-2-en-4-olide + H2O <=> H+ + Maleylacetate  (cytosol)
   Genes: thc:TCCBUS3UF1_17280 or bcep:APZ15_35460

4. 4-carboxymethylenebut-2-en-4-olide lactonohydrolase, EC 3.1.1.45
   2,5-Dichloro-carboxymethylenebut-2-en-4-olide + H2O => 2,5-Dichloro-4-oxohex-2-enedioate + H+  (cytosol)
   Genes: thc:TCCBUS3UF1_17280 or bcep:APZ15_35460

5. 2,3,5-trichlorodienelactone lactonohydrolase, EC 3.1.1.45
   2,3,5-Trichlorodienelactone + H2O => 2,3,5-Trichloromaleylacetate + H+  (cytosol)
   Genes: thc:TCCBUS3UF1_17280 or bcep:APZ15_35460

6. Protoanemonin lactonohydrolase, EC 3.1.1.45
   Protoanemonin + H2O <=> cis-Acetylacrylate + H+  (cytosol)
   Genes: thc:TCCBUS3UF1_17280 or bcep:APZ15_35460

7. rxn03706, EC 1.13.11.2
   4-Chlorocatechol + O2 => 5-Chloro-2-hydroxymuconic semialdehyde + H+  (cytosol)
   Genes: sdj:NCTC13534_00262